Pathway: Pinene, camphor and geraniol degradation - Corynebacterium phocae
KEGG pathway cpho00907
Organism: Corynebacterium phocae (Prokaryotes > Bacteria > Actinomycetota > Corynebacterium)
Derived from the reference map by orthology, which does not show that the pathway is active here.
Class: Metabolism > Metabolism of terpenoids and polyketides

Reactions
* (2E)-5-Methylhexa-2,4-dienoyl-CoA => 3-Hydroxy-5-methylhex-4-enoyl-CoA. (2E)-5-Methylhexa-2,4-dienoyl-CoA + H2O <=> 3-Hydroxy-5-methylhex-4-enoyl-CoA (R08093, EC 4.2.1.17). Catalysed by enoyl-CoA hydratase: CPHO_06845.
* cis-2-Methyl-5-isopropylhexa-2,5-dienoyl-CoA => 3-Hydroxy-2,6-dimethyl-5-methylene-heptanoyl-CoA. cis-2-Methyl-5-isopropylhexa-2,5-dienoyl-CoA + H2O <=> 3-Hydroxy-2,6-dimethyl-5-methylene-heptanoyl-CoA (R06411, EC 4.2.1.17). Catalysed by enoyl-CoA hydratase: CPHO_06845.
* trans-2-Methyl-5-isopropylhexa-2,5-dienoyl-CoA => 3-Hydroxy-2,6-dimethyl-5-methylene-heptanoyl-CoA. trans-2-Methyl-5-isopropylhexa-2,5-dienoyl-CoA + H2O <=> 3-Hydroxy-2,6-dimethyl-5-methylene-heptanoyl-CoA (R06412, EC 4.2.1.17). Catalysed by enoyl-CoA hydratase: CPHO_06845.
